Organism: Microbotryum saponariae. Proteins placed by automatic annotation (unreviewed entries).

Other members. Genes: BZ3500_MVSOF-1268-A1-R1_CHR3-2G06308 (A0A2X0LHE0)

Pathway: dTTP biosynthesis (pyrimidine metabolism) in Microbotryum saponariae.
